Organism: Medicago truncatula
Source: PlantRegMap
Method: promoter motif matches that lie in conserved elements or pass the FunTFBS conservation filter

Targets with a functional binding site (FunTFBS) (15):
Medtr0030s0290, Medtr1g009190, Medtr1g016780, Medtr1g049270, Medtr1g069255, Medtr2g023910, Medtr2g079610, Medtr2g090210, Medtr2g104050, Medtr4g015600, Medtr4g060480, Medtr5g038620, Medtr5g058920, Medtr6g082880, Medtr8g080280

Targets with a motif in a conserved element (74):
Medtr2g105150, Medtr7g109350, Medtr1g019130, Medtr3g073530, Medtr1g026550, Medtr5g092930, Medtr5g020080, Medtr1g028970, Medtr7g100680, Medtr8g067590, Medtr1g100587, Medtr4g122520, Medtr1g112410, Medtr8g063500, Medtr5g459350, Medtr5g009080, Medtr7g011850, Medtr3g105200, Medtr0032s0060, Medtr7g113740, Medtr4g133850, Medtr2g012300, Medtr5g007770, Medtr1g088855, Medtr0134s0020,
Medtr8g095160, Medtr1g059990, Medtr4g011020, Medtr5g078985, Medtr5g043010, Medtr2g096740, Medtr8g073580, Medtr2g020830, Medtr1g069055, Medtr4g045710, Medtr4g131890, Medtr7g079420, Medtr5g018210, Medtr1g069005, Medtr8g035910, Medtr1g088845, Medtr6g088500, Medtr2g016870, Medtr3g080150, Medtr2g033610, Medtr1g062090, Medtr4g113600, Medtr4g131370, Medtr3g073240, Medtr3g077670,
Medtr5g459310, Medtr1g025620, Medtr3g097280, Medtr2g022880, Medtr4g127120, Medtr2g022860, Medtr6g086805, Medtr5g021520, Medtr3g106700, Medtr5g043000, Medtr5g076590, Medtr1g007165, Medtr4g080790, Medtr3g053980, Medtr4g037470, Medtr1g102720, Medtr4g071120, Medtr3g081090, Medtr4g011180, Medtr3g113800, Medtr1g103610, Medtr4g079330, Medtr5g057095, Medtr4g090890

Regulon: Medtr2g079990 targets
